A KEGG organism pathway
Organism: Hyaena hyaena (striped hyena) (Eukaryotes > Animals > Mammals > Carnivora)
Genes are placed on KEGG's reference pathway by orthology. The organism may not use every step.

[Interactions and regulation (reference wiring, genes placed by orthology)]
- PTPRC activates LCK and FYN by dephosphorylation.
- FYN activates LCK and 120232052 [ZAP70] by phosphorylation.
- LCK activates 120232052 [ZAP70] by phosphorylation.
- 120232052 [ZAP70] binds CD247 and DLG1.
- 120232052 [ZAP70] activates MAPK14 group (MAPK14, MAPK13, MAPK12, MAPK11), LAT and LCP2 by phosphorylation.
- CD247 binds FYN (phosphorylation).
- DLG1 binds MAPK14 group.
- MAPK14 group indirectly activates NFATC2/NFATC1/NFATC3.
- NFATC2/NFATC1/NFATC3 induces expression of IL2, IL4, IL5, IL10, IFNG, CSF2, TNF and CDK4.
- LAT binds GRAP2.
- GRAP2 binds LCP2.
- CD4/CD8A/CD8B binds LCK.
- CD3E binds FYN (phosphorylation).
- CBLB inhibits LCK and FYN by ubiquitination.
- CBLB inhibits 120232052 [ZAP70] by ubiquitination.
- NCK1/NCK2 binds LCP2.
- NCK1/NCK2 activates PAK1 group (PAK1, PAK2, PAK3, PAK4, PAK5, PAK6) by phosphorylation.
- GRB2 binds LAT.
- GRB2 activates SOS2/SOS1.
- SOS2/SOS1 activates RASGRP1.
- RASGRP1 activates HRAS/KRAS/NRAS.
- HRAS/KRAS/NRAS acts indirectly on FOS/JUN.
- HRAS/KRAS/NRAS activates RAF1.
- RAF1 activates MAP2K1/MAP2K2 by phosphorylation.
- MAP2K1/MAP2K2 activates MAPK1/MAPK3 by phosphorylation.
- MAPK1/MAPK3 activates FOS/JUN by phosphorylation.
- FOS/JUN induces expression of IL2, IL4, IL5, IL10, IFNG, CSF2, TNF and CDK4.
- ITK/TEC binds LCP2.
- ITK/TEC activates VAV1/VAV3/VAV2 and PLCG1 by phosphorylation.
- VAV1/VAV3/VAV2 binds LCP2.
- VAV1/VAV3/VAV2 activates CDC42 group (CDC42, RHOA, 120233626 [CDC42], 120249159 [RHOA]).
- PLCG1 binds LCP2 and LAT.
- PLCG1 is linked to PRKCQ and RASGRP1 via Diacylglycerol.
- PLCG1 activates D-myo-Inositol 1,4,5-trisphosphate.
- PRKCQ activates MAP3K7.
- PRKCQ activates CARD11 by phosphorylation.
- MAP3K7 activates IKBKB by phosphorylation.
- IKBKB phosphorylates NFKBIB/NFKBIA/NFKBIE.
- NFKBIB/NFKBIA/NFKBIE dissociates from NFKB1/RELA.
- NFKB1/RELA induces expression of IL2, IL4, IL5, IL10, IFNG, CSF2, TNF and CDK4.
- Calcium cation activates PPP3CA group (PPP3CA, PPP3CB, PPP3CC, PPP3R2, PPP3R1).
- PPP3CA group activates NFATC2/NFATC1/NFATC3 by dephosphorylation.
- PTPN6/PTPN11/120242567 [PTPN11] binds PDCD1 and CTLA4.
- PTPN6/PTPN11/120242567 [PTPN11] inhibits 120232052 [ZAP70], CD247 and PIK3CD group (PIK3CD, PIK3CB, PIK3CA, PIK3R1, PIK3R2, 120247089 [PIK3R1_2_3]) by dephosphorylation.
- PDCD1 activates PPP2CA group (PPP2CA, PPP2CB, PPP2R1B, PPP2R1A, PPP2R2A, PPP2R2C, PPP2R2D, PPP2R3B, PPP2R3A, PPP2R3C, PPP2R5E, PPP2R5B, PPP2R5A, PPP2R5D, PPP2R5C, 120221673 [PPP2R2], 120248361 [PPP2R2]).
- PPP2CA group inhibits AKT3/AKT2/AKT1 by dephosphorylation.
- AKT3/AKT2/AKT1 inhibits GSK3B by phosphorylation.
- AKT3/AKT2/AKT1 activates MAP3K8 by phosphorylation.
- MAP3K8 activates MAP3K14 by phosphorylation.
- MAP3K14 activates the complex of IKBKB + IKBKG + CHUK by phosphorylation.
- GSK3B inhibits NFATC2/NFATC1/NFATC3 by phosphorylation.
- PIK3CD group is linked to AKT3/AKT2/AKT1 via Phosphatidylinositol-3,4,5-trisphosphate.
- PIK3CD group is linked to PDPK1 (relation type not given).
- PDPK1 activates AKT3/AKT2/AKT1 by phosphorylation.
- BCL10 binds MAP3K7.
- The complex of MALT1 + BCL10 + CARD11 activates IKBKG by ubiquitination.
- MAP2K7 activates MAP3K7 and MAPK10/MAPK8/MAPK9 by phosphorylation.
- MAPK10/MAPK8/MAPK9 activates FOS/JUN by phosphorylation.
- ICOS activates CD40LG and PIK3CD group.
- CD28 activates GRB2 and PIK3CD group.

[Genes]
- CD3D (120229959): T-cell surface glycoprotein CD3 delta chain [K06450]
- CD3E (120229941): T-cell surface glycoprotein CD3 epsilon chain [K06451]
- CD3G (120229957): T-cell surface glycoprotein CD3 gamma chain [K06452]
- CD247 (120238260): T-cell surface glycoprotein CD3 zeta chain isoform X1 [K06453]
- CD4 (120220463): T-cell surface glycoprotein CD4 [K06454]
- CD8A (120245556): T-cell surface glycoprotein CD8 alpha chain isoform X1 [K06458]
- CD8B (120245545): T-cell surface glycoprotein CD8 beta chain isoform X1 [K06459]
- PTPRC (120220011): receptor-type tyrosine-protein phosphatase C [K06478; EC 3.1.3.48]
- LCK (120232408): tyrosine-protein kinase Lck [K05856; EC 2.7.10.2]
- FYN (120245246): tyrosine-protein kinase Fyn isoform X1 [K05703; EC 2.7.10.2]
- 120232052: tyrosine-protein kinase ZAP-70 [K07360; EC 2.7.10.2]
- LCP2 (120234079): lymphocyte cytosolic protein 2 isoform X1 [K07361]
- LAT (120242177): linker for activation of T-cells family member 1 isoform X1 [K07362]
- ITK (120243339): tyrosine-protein kinase ITK/TSK isoform X1 [K07363; EC 2.7.10.2]
- TEC (120237687): tyrosine-protein kinase Tec isoform X1 [K07364; EC 2.7.10.2]
- NCK1 (120224471): cytoplasmic protein NCK1 isoform X1 [K07365]
- NCK2 (120221195): cytoplasmic protein NCK2 [K19862]
- VAV1 (120226858): proto-oncogene vav isoform X1 [K05730]
- VAV3 (120247171): guanine nucleotide exchange factor VAV3 [K05730]
- VAV2 (120247312): guanine nucleotide exchange factor VAV2 isoform X1 [K05730]
- GRAP2 (120235349): GRB2-related adapter protein 2 isoform X1 [K07366]
- GRB2 (120228194): growth factor receptor-bound protein 2 [K04364]
- PAK1 (120229608): serine/threonine-protein kinase PAK 1 [K04409; EC 2.7.11.1]
- PAK2 (120244384): serine/threonine-protein kinase PAK 2 [K04410; EC 2.7.11.1]
- PAK3 (120241977): serine/threonine-protein kinase PAK 3 [K05733; EC 2.7.11.1]
- PAK4 (120242769): serine/threonine-protein kinase PAK 4 [K05734; EC 2.7.11.1]
- PAK5 (120226240): serine/threonine-protein kinase PAK 5 [K05736; EC 2.7.11.1]
- PAK6 (120232303): serine/threonine-protein kinase PAK 6 [K05735; EC 2.7.11.1]
- RHOA (120229394): transforming protein RhoA [K04513]
- 120249159: transforming protein RhoA-like [K04513]
- 120233626: cell division control protein 42 homolog [K04393]
- CDC42 (120231260): cell division control protein 42 homolog isoform X1 [K04393]
- DLG1 (120244365): disks large homolog 1 isoform X1 [K12076]
- MAPK14 (120233796): mitogen-activated protein kinase 14 isoform X1 [K04441; EC 2.7.11.24]
- MAPK13 (120233829): mitogen-activated protein kinase 13 [K04441; EC 2.7.11.24]
- MAPK12 (120234701): mitogen-activated protein kinase 12 [K04441; EC 2.7.11.24]
- MAPK11 (120235253): mitogen-activated protein kinase 11 [K04441; EC 2.7.11.24]
- PLCG1 (120228585): 1-phosphatidylinositol 4,5-bisphosphate phosphodiesterase gamma-1 isoform X1 [K01116; EC 3.1.4.11]
- PPP3CA (120225617): serine/threonine-protein phosphatase 2B catalytic subunit alpha isoform [K04348; EC 3.1.3.16]
- PPP3CB (120233735): serine/threonine-protein phosphatase 2B catalytic subunit beta isoform isoform X1 [K04348; EC 3.1.3.16]
- PPP3CC (120239494): serine/threonine-protein phosphatase 2B catalytic subunit gamma isoform isoform X1 [K04348; EC 3.1.3.16]
- PPP3R2 (120220964): calcineurin subunit B type 2 [K06268]
- PPP3R1 (120236651): calcineurin subunit B type 1 [K06268]
- NFATC1 (120240942): nuclear factor of activated T-cells, cytoplasmic 1 isoform X1 [K04446]
- NFATC2 (120230427): nuclear factor of activated T-cells, cytoplasmic 2 isoform X1 [K17332]
- NFATC3 (120223543): nuclear factor of activated T-cells, cytoplasmic 3 isoform X1 [K17333]
- SOS2 (120220282): son of sevenless homolog 2 isoform X1 [K03099]
- SOS1 (120244628): son of sevenless homolog 1 isoform X1 [K03099]
- RASGRP1 (120224815): RAS guanyl-releasing protein 1 isoform X1 [K04350]
- HRAS (120223392): GTPase HRas isoform X1 [K02833]
- KRAS (120223531): GTPase KRas [K07827]
- NRAS (120243068): GTPase NRas [K07828]
- RAF1 (120231327): RAF proto-oncogene serine/threonine-protein kinase isoform X1 [K04366; EC 2.7.11.1]
- MAP2K1 (120221655): dual specificity mitogen-activated protein kinase kinase 1 [K04368; EC 2.7.12.2]
- MAP2K2 (120242086): dual specificity mitogen-activated protein kinase kinase 2 [K04369; EC 2.7.12.2]
- MAPK1 (120238830): mitogen-activated protein kinase 1 isoform X1 [K04371; EC 2.7.11.24]
- MAPK3 (120242212): mitogen-activated protein kinase 3 isoform X1 [K04371; EC 2.7.11.24]
- FOS (120231952): proto-oncogene c-Fos [K04379]
- JUN (120236252): transcription factor AP-1 [K04448]
- PRKCQ (120237192): protein kinase C theta type [K18052; EC 2.7.11.13]
- CARD11 (120227987): caspase recruitment domain-containing protein 11 isoform X1 [K07367]
- BCL10 (120241653): B-cell lymphoma/leukemia 10 isoform X1 [K07368]
- MALT1 (120230763): mucosa-associated lymphoid tissue lymphoma translocation protein 1 isoform X1 [K07369; EC 3.4.22.-]
- MAP3K7 (120231881): mitogen-activated protein kinase kinase kinase 7 isoform X1 [K04427; EC 2.7.11.25]
- MAP2K7 (120244848): dual specificity mitogen-activated protein kinase kinase 7 isoform X1 [K04431; EC 2.7.12.2]
- MAPK10 (120244180): mitogen-activated protein kinase 10 isoform X1 [K04440; EC 2.7.11.24]
- MAPK8 (120232781): mitogen-activated protein kinase 8 isoform X1 [K04440; EC 2.7.11.24]
- MAPK9 (120245677): mitogen-activated protein kinase 9 isoform X1 [K04440; EC 2.7.11.24]
- CHUK (120243217): inhibitor of nuclear factor kappa-B kinase subunit alpha isoform X1 [K04467; EC 2.7.11.10]
- IKBKB (120233999): inhibitor of nuclear factor kappa-B kinase subunit beta [K07209; EC 2.7.11.10]
- IKBKG (120226622): NF-kappa-B essential modulator [K07210]
- NFKB1 (120222817): nuclear factor NF-kappa-B p105 subunit isoform X1 [K02580]
- RELA (120240185): transcription factor p65 [K04735]
- NFKBIA (120248609): NF-kappa-B inhibitor alpha [K04734]
- NFKBIB (120244615): NF-kappa-B inhibitor beta [K02581]
- NFKBIE (120231261): NF-kappa-B inhibitor epsilon [K05872]
- CD28 (120226157): T-cell-specific surface glycoprotein CD28 [K06470]
- ICOS (120220587): inducible T-cell costimulator [K06713]
- CD40LG (120220140): CD40 ligand [K03161]
- PIK3R1 (120219997): phosphatidylinositol 3-kinase regulatory subunit alpha isoform X1 [K02649]
- PIK3R2 (120239233): phosphatidylinositol 3-kinase regulatory subunit beta [K02649]
- 120247089: phosphoinositide-3-kinase regulatory subunit alpha/beta/delta [K02649]
- PIK3CD (120233608): phosphatidylinositol 4,5-bisphosphate 3-kinase catalytic subunit delta isoform isoform X1 [K00922; EC 2.7.1.153]
- PIK3CB (120220979): phosphatidylinositol 4,5-bisphosphate 3-kinase catalytic subunit beta isoform [K00922; EC 2.7.1.153]
- PIK3CA (120246696): phosphatidylinositol 4,5-bisphosphate 3-kinase catalytic subunit alpha isoform [K00922; EC 2.7.1.153]
- PDPK1 (120241500): 3-phosphoinositide-dependent protein kinase 1 [K06276; EC 2.7.11.1]
- AKT3 (120235277): RAC-gamma serine/threonine-protein kinase [K04456; EC 2.7.11.1]
- AKT2 (120244696): RAC-beta serine/threonine-protein kinase [K04456; EC 2.7.11.1]
- AKT1 (120247774): RAC-alpha serine/threonine-protein kinase [K04456; EC 2.7.11.1]
- MAP3K8 (120221616): mitogen-activated protein kinase kinase kinase 8 [K04415; EC 2.7.11.25]
- MAP3K14 (120222278): mitogen-activated protein kinase kinase kinase 14 [K04466; EC 2.7.11.25]
- GSK3B (120242922): glycogen synthase kinase-3 beta isoform X1 [K03083; EC 2.7.11.26]
- PDCD1 (120229556): programmed cell death protein 1 isoform X1 [K06744]
- CTLA4 (120220586): cytotoxic T-lymphocyte protein 4 isoform X1 [K06538]
- PTPN6 (120220450): tyrosine-protein phosphatase non-receptor type 6 [K05697; EC 3.1.3.48]
- PTPN11 (120236974): tyrosine-protein phosphatase non-receptor type 11 isoform X1 [K07293; EC 3.1.3.48]
- 120242567: tyrosine-protein phosphatase non-receptor type 11 [K07293; EC 3.1.3.48]
- PPP2CA (120238508): serine/threonine-protein phosphatase 2A catalytic subunit alpha isoform [K04382; EC 3.1.3.16]
- PPP2CB (120223033): serine/threonine-protein phosphatase 2A catalytic subunit beta isoform [K04382; EC 3.1.3.16]
- PPP2R1B (120229915): serine/threonine-protein phosphatase 2A 65 kDa regulatory subunit A beta isoform isoform X1 [K03456]
- PPP2R1A (120222367): serine/threonine-protein phosphatase 2A 65 kDa regulatory subunit A alpha isoform [K03456]
- PPP2R2A (120244090): serine/threonine-protein phosphatase 2A 55 kDa regulatory subunit B alpha isoform isoform X1 [K04354]
- 120221673: uncharacterized protein LOC120221673 [K04354]
- PPP2R2C (120231861): protein phosphatase 2, regulatory subunit B, gamma [K04354]
- PPP2R2D (120245371): LOW QUALITY PROTEIN: serine/threonine-protein phosphatase 2A 55 kDa regulatory subunit B delta isoform [K04354]
- 120248361: serine/threonine-protein phosphatase 2A 55 kDa regulatory subunit B beta isoform [K04354]
- PPP2R3B (120240557): serine/threonine-protein phosphatase 2A regulatory subunit B'' subunit beta isoform X1 [K11583]
- PPP2R3A (120248228): serine/threonine-protein phosphatase 2A regulatory subunit B'' subunit alpha [K11583]
- PPP2R3C (120248601): serine/threonine-protein phosphatase 2A regulatory subunit B'' subunit gamma isoform X1 [K11583]
- PPP2R5E (120238408): serine/threonine-protein phosphatase 2A 56 kDa regulatory subunit epsilon isoform isoform X1 [K11584]
- PPP2R5B (120240155): serine/threonine-protein phosphatase 2A 56 kDa regulatory subunit beta isoform [K11584]
- PPP2R5A (120230498): serine/threonine-protein phosphatase 2A 56 kDa regulatory subunit alpha isoform isoform X1 [K11584]
- PPP2R5D (120231211): serine/threonine-protein phosphatase 2A 56 kDa regulatory subunit delta isoform isoform X1 [K11584]
- PPP2R5C (120244579): serine/threonine-protein phosphatase 2A 56 kDa regulatory subunit gamma isoform isoform X1 [K11584]
- CBLB (120239104): E3 ubiquitin-protein ligase CBL-B isoform X1 [K22517; EC 2.3.2.27]
- IL2 (120238026): interleukin-2 [K05429]
- IL4 (120223325): interleukin-4 [K05430]
- IL5 (120245481): interleukin-5 [K05428]
- IL10 (120245581): interleukin-10 [K05443]
- IFNG (120240808): interferon gamma [K04687]
- CSF2 (120245487): granulocyte-macrophage colony-stimulating factor [K05427]
- TNF (120221913): tumor necrosis factor [K03156]
- CDK4 (120248012): cyclin-dependent kinase 4 [K02089; EC 2.7.11.22]

[Compounds on the reference map, across all species]
Calcium cation; Diacylglycerol; D-myo-Inositol 1,4,5-trisphosphate; Phosphatidylinositol-3,4,5-trisphosphate

This pathway is T cell receptor signaling pathway - Hyaena hyaena (striped hyena).
KEGG pathway hhv04660
Class: Organismal Systems > Immune system

Activation of T lymphocytes is a key event for an efficient response of the immune system. It requires the involvement of the T-cell receptor (TCR) as well as costimulatory molecules such as CD28. Engagement of these receptors through the interaction with a foreign antigen associated with major histocompatibility complex molecules and CD28 counter-receptors B7.1/B7.2, respectively, results in a series of signaling cascades. These cascades comprise an array of protein-tyrosine kinases, phosphatases, GTP-binding proteins and adaptor proteins that regulate generic and specialised functions, leading to T-cell proliferation, cytokine production and differentiation into effector cells.

[Related pathways]
- MAPK signaling pathway; Calcium signaling pathway; NF-kappa B signaling pathway; Ubiquitin mediated proteolysis; PI3K-Akt signaling pathway; Cell adhesion molecules; Regulation of actin cytoskeleton
